Kievitone biosynthesis

Organism: Medicago truncatula
Source: Plant Reactome R-MTR-1119569

Inferred computationally, by protein orthology, from the curated rice pathway; names of forms and residue numbers follow that pathway's proteins.

Parent pathway: Secondary metabolism

Steps:

Step 1: 2'-hydroxygenistein+dimethylallyl-PP->2,3-dehydrokievitone+diphosphate
Inputs: 2'-hydroxygenistein + DMAPP
Outputs: 2,3-dehydrokievitone + PPi
Compartment: cytosol
Catalyst: LOC11410760 [plastid stroma], dimethylallyltranstransferase activity (EC 2.5.1.1)
Where:
  DMAPP = prenyl diphosphate

Members (1): LOC11410760